One subsystem of 8010 (GEMsforTrophicLevels), a genome-scale metabolic model of Esox lucius: 45 reactions and 55 genes.

1. HMR_4111, EC 1.1.1.42
   H+ + oxalosuccinate → AKG + CO2  (cytosol)
   Genes: idh1 or LOC105016647 or idh2
   Evidence: PMID 16489927, 9866202

2. HMR_4112, EC 1.1.1.42
   H+ + oxalosuccinate → AKG + CO2  (mitochondria)
   Genes: idh1 or LOC105016647 or idh2
   Evidence: PMID 16489927, 9866202

3. HMR_4209, EC 1.2.4.2
   AKG + H+ + thiamin-PP → 3-carboxy-1-hydroxypropyl-ThPP + CO2  (mitochondria)
   Genes: dhtkd1 or ogdha or ogdhb or ENSELUG00000030112
   Evidence: PMID 10676873, 3207422

4. HMR_6413, EC 1.2.4.2
   3-carboxy-1-hydroxypropyl-ThPP + lipoamide → S-succinyldihydrolipoamide + thiamin-PP  (mitochondria)
   Genes: dhtkd1 or ogdha or ogdhb or ENSELUG00000030112
   Evidence: PMID 10676873

5. HMR_6414, EC 2.3.1.61
   CoA + S-succinyldihydrolipoamide ⇌ dihydrolipoamide + succinyl-CoA  (mitochondria)
   Genes: dlst
   Evidence: PMID 8076640, 9620315

6. HMR_3787, EC 2.8.3.5
   acetoacetate + succinyl-CoA → acetoacetyl-CoA + succinate  (mitochondria)
   Genes: oxct1a
   Evidence: PMID 8751852

7. HMR_4147, EC 6.2.1.4
   CoA + GTP + succinate ⇌ GDP + Pi + succinyl-CoA  (mitochondria)
   Genes: (suclg1 and suclg2) or (suclg1 and sucla2)
   Evidence: PMID 2943604, 3422742, 3956747, 9765291

8. HMR_4152, EC 6.2.1.5
   ADP + Pi + succinyl-CoA ⇌ ATP + CoA + succinate  (mitochondria)
   Genes: (suclg1 and suclg2) or (suclg1 and sucla2)
   Evidence: PMID 2943604, 3956747, 9765291

9. HMR_4652, EC 1.3.5.1
   fumarate + ubiquinol ⇌ succinate + ubiquinone  (mitochondria)
   Genes: (sdha or LOC105016545) and sdhc and sdhb and ENSELUG00000030143
   Evidence: PMID 2843227

10. HMR_8743, EC 1.3.5.1
   FADH2 + fumarate ⇌ FAD + succinate  (mitochondria)
   Genes: (sdha or LOC105016545) and sdhc and sdhb and ENSELUG00000030143

11. HMR_5297, EC 1.2.4.2
   AKG + CoA + NAD+ → CO2 + NADH + succinyl-CoA  (mitochondria)
   Genes: (ogdha or ogdhb or ENSELUG00000030112) and dldh and dlst
   Evidence: PMID 18004749, 18206986, 3207422

12. HMR_6411, EC 1.2.4.2
   AKG + H+ + lipoamide → CO2 + S-succinyldihydrolipoamide  (mitochondria)
   Genes: dhtkd1 or ogdha or ogdhb or ENSELUG00000030112
   Evidence: PMID 10676873

13. HMR_4113, EC 1.1.1.42
   H+ + oxalosuccinate → AKG + CO2  (peroxisome)
   Genes: idh1 or LOC105016647 or idh2
   Evidence: PMID 16489927, 9866202

14. HMR_4149, EC 2.3.3.8
   ATP + citrate + CoA → acetyl-CoA + ADP + OAA + Pi  (cytosol)
   Genes: aclya
   Evidence: PMID 1371749, 7417478

15. HMR_4139, EC 1.1.1.37
   H+ + NADH + OAA ⇌ malate + NAD+  (cytosol)
   Genes: mdh1aa or mdh1ab or mdh1b
   Evidence: PMID 6625603, 7305925

16. HMR_4408, EC 4.2.1.2
   fumarate + H2O ⇌ malate  (cytosol)
   Genes: fh
   Evidence: PMID 7287666

17. HMR_4410, EC 4.2.1.2
   fumarate + H2O ⇌ malate  (mitochondria)
   Genes: fh
   Evidence: PMID 7287666

18. HMR_4141, EC 1.1.1.37
   H+ + NADH + OAA ⇌ malate + NAD+  (mitochondria)
   Genes: mdh2
   Evidence: PMID 6625603, 7305925

19. HMR_4454, EC 4.2.1.3
   citrate ⇌ isocitrate  (cytosol)
   Genes: aco1 or ireb2
   Evidence: PMID 15263083, 16511074

20. HMR_0710, EC 1.1.1.42
   isocitrate + NADP+ → AKG + CO2 + NADPH  (cytosol)
   Genes: idh1 or LOC105016647 or idh2
   Evidence: PMID 10521434, 15173171

21. HMR_4585, EC 1.1.1.42
   H+ + NADPH + oxalosuccinate ⇌ isocitrate + NADP+  (cytosol)
   Genes: idh1 or LOC105016647 or idh2
   Evidence: PMID 10521434, 16489927, 9866202

22. HMR_4458, EC 4.2.1.3
   cis-aconitate + H2O ⇌ citrate  (mitochondria)
   Genes: LOC105025784 or aco1 or aco2
   Evidence: PMID 15263083, 16511074

23. HMR_4145, EC 2.3.3.1, 2.3.3.3
   citrate + CoA + H+ ⇌ acetyl-CoA + H2O + OAA  (mitochondria)
   Genes: cs or LOC105017094
   Evidence: PMID 12549038

24. HMR_4456, EC 4.2.1.3
   citrate ⇌ isocitrate  (mitochondria)
   Genes: LOC105025784 or aco1 or aco2
   Evidence: PMID 15263083, 16511074

25. HMR_3957, EC 1.1.1.41
   isocitrate + NAD+ → AKG + CO2 + NADH  (mitochondria)
   Genes: idh3a or idh3g or idh3b or LOC105021109

26. HMR_3958, EC 1.1.1.42
   isocitrate + NADP+ → AKG + CO2 + NADPH  (mitochondria)
   Genes: idh1 or LOC105016647 or idh2

27. HMR_4586, EC 1.1.1.42
   H+ + NADPH + oxalosuccinate ⇌ isocitrate + NADP+  (mitochondria)
   Genes: idh1 or LOC105016647 or idh2
   Evidence: PMID 10521434, 16489927, 9866202

28. HMR_4588, EC 1.1.1.42
   H+ + NADH + oxalosuccinate ⇌ isocitrate + NAD+  (mitochondria)
   Genes: idh1 or LOC105016647 or idh2
   Evidence: PMID 10521434, 16489927, 18484410, 9866202

29. HMR_4589, EC 4.2.1.3
   cis-aconitate + H2O ⇌ isocitrate  (mitochondria)
   Genes: LOC105025784 or aco1 or aco2
   Evidence: PMID 15263083, 16511074

30. HMR_4465, EC 1.1.1.79, 1.1.1.81
   H+ + hydroxypyruvate + NADPH → glycerate + NADP+  (cytosol)
   Genes: grhpra
   Evidence: PMID 2689175, 4835376, 8120891, 9463747

31. HMR_8781
   ATP + glycerate → 2-phospho-D-glycerate + ADP + H+  (cytosol)

32. HMR_4587, EC 1.1.1.42
   H+ + NADPH + oxalosuccinate ⇌ isocitrate + NADP+  (peroxisome)
   Genes: idh1 or LOC105016647 or idh2
   Evidence: PMID 10521434, 16489927, 9866202

33. HMR_7706, EC 1.1.3.15
   glycolate + O2 → glyoxalate + H2O2  (peroxisome)
   Genes: hao2 or hao1

34. HMR_7704, EC 1.1.3.15
   glyoxalate + H2O + O2 → H+ + H2O2 + oxalate  (peroxisome)
   Genes: hao2 or hao1

35. HMR_8772, EC 2.7.1.3
   ATP + D-xylulose → ADP + D-xylulose-1-phosphate + H+  (cytosol)
   Genes: khk

36. HMR_8773, EC 4.1.2.13
   D-xylulose-1-phosphate ⇌ DHAP + glycolaldehyde  (cytosol)
   Genes: aldob or aldoca or aldoab or aldoaa or ENSELUG00000028225

37. HMR_8775, EC 1.2.1.4, 1.2.1.5
   glycolaldehyde + H2O + NAD+ → glycolate + 2 H+ + NADH  (cytosol)
   Genes: aldh9a1b or aldh3a2b or LOC105012931 or aldh7a1 or LOC105030670 or aldh3b1 or aldh1a3

38. HMR_8774
   H+ + hydroxypyruvate → CO2 + glycolaldehyde  (cytosol)

39. HMR_8777
   H+ + hydroxypyruvate → CO2 + glycolaldehyde  (mitochondria)

40. HMR_8778, EC 1.2.1.3
   glycolaldehyde + H2O + NAD+ → glycolate + 2 H+ + NADH  (mitochondria)
   Genes: aldh9a1b or aldh3a2b or LOC105012931 or aldh7a1 or LOC105030670 or LOC105019148

41. HMR_8779
   glyoxalate + H+ + NADPH → glycolate + NADP+  (mitochondria)
   Genes: grhpra

42. HMR_8780, EC 1.1.1.27
   glyoxalate + H2O + NAD+ → 2 H+ + NADH + oxalate  (cytosol)
   Genes: LOC105021824 or ldhd or ldhba

43. HMR_8782, EC 1.1.1.79, 1.1.1.81
   H+ + hydroxypyruvate + NADH → glycerate + NAD+  (cytosol)
   Genes: grhpra

44. Hydroxypyruvate Reductase (NADH), EC 1.1.1.27
   3 H+ + 2 hydroxypyruvate + NADH → NAD+ + 2 (S)-Glycerate  (cytosol)
   Genes: ((LOC105021824 or ldhba) and LOC105006931) or LOC105021824 or ldhd or ldhba or LOC105006931
   Evidence: PMID 14635115, 5635456

45. Malate Dehydrogenase, Peroxisomal
   NAD+ + malate ⇌ H+ + NADH + OAA  (peroxisome)
   Evidence: PMID 17173541

Subsystem: Tricarboxylic acid cycle and glyoxylate/dicarboxylate metabolism